superpathway of phenylalanine biosynthesis

Organism: Listeria monocytogenes 10403S
Source: 10403s_RastCyc 1.0.2.1
This pathway was predicted computationally in this organism.

Reaction steps:
[3-dehydroquinate biosynthesis I]
1. phosphoenolpyruvate + D-erythrose 4-phosphate + H2O => 3-deoxy-D-arabino-heptulosonate-7-phosphate + phosphate (EC 2.5.1.54; DAHPSYN-RXN)
   enzyme: FIG133676: Chorismate mutase I (EC 5.4.99.5) / 2-keto-3-deoxy-D-arabino-heptulosonate-7-phosphate synthase I beta (EC 2.5.1.54), encoded by LMRG_01367
2. 3-deoxy-D-arabino-heptulosonate-7-phosphate => 3-dehydroquinate + phosphate (EC 4.2.3.4; 3-DEHYDROQUINATE-SYNTHASE-RXN)
   enzyme: FIG000224: 3-dehydroquinate synthase (EC 4.2.3.4), encoded by LMRG_01074
[chorismate biosynthesis from 3-dehydroquinate]
3. 3-dehydroquinate => H2O + 3-dehydroshikimate (EC 4.2.1.10; 3-DEHYDROQUINATE-DEHYDRATASE-RXN)
   enzyme: 3-dehydroquinate dehydratase I (EC 4.2.1.10), encoded by LMRG_00172
4. 3-dehydroshikimate + NAD(P)H + H+ => shikimate + NAD(P)+ (EC 1.1.1.282; RXN-7968)
   enzyme: FIG142847: Shikimate/quinate 5-dehydrogenase I beta (EC 1.1.1.282), encoded by LMRG_01596, LMRG_00171
5. H+ + 3-dehydroshikimate + NADPH => shikimate + NADP+ (EC 1.1.1.25; SHIKIMATE-5-DEHYDROGENASE-RXN)
   enzyme: FIG000022: Shikimate 5-dehydrogenase I alpha (EC 1.1.1.25), encoded by LMRG_00943
   follows step 3
6. shikimate + ATP => H+ + shikimate-3-phosphate + ADP (EC 2.7.1.71; SHIKIMATE-KINASE-RXN)
   enzyme: FIG000256: Shikimate kinase I (EC 2.7.1.71), encoded by LMRG_02522
   follows step 4
7. shikimate-3-phosphate + phosphoenolpyruvate => 5-enolpyruvyl-shikimate-3-phosphate + phosphate (EC 2.5.1.19; 2.5.1.19-RXN)
   enzyme: FIG075970: 5-Enolpyruvylshikimate-3-phosphate synthase (EC 2.5.1.19), encoded by LMRG_01070
8. 5-enolpyruvyl-shikimate-3-phosphate => phosphate + chorismate (EC 4.2.3.5; CHORISMATE-SYNTHASE-RXN)
   enzyme: FIG000212: Chorismate synthase (EC 4.2.3.5), encoded by LMRG_01075
[phenylalanine biosynthesis I]
9. chorismate => prephenate (EC 5.4.99.5; CHORISMATEMUT-RXN)
   enzyme: Chorismate mutase II (EC 5.4.99.5), encoded by LMRG_01073
   enzyme: FIG133676: Chorismate mutase I (EC 5.4.99.5) / 2-keto-3-deoxy-D-arabino-heptulosonate-7-phosphate synthase I beta (EC 2.5.1.54), encoded by LMRG_01367
10. H+ + prephenate => 2-oxo-3-phenylpropanoate + H2O + CO2 (EC 4.2.1.51; PREPHENATEDEHYDRAT-RXN)
   enzyme: Prephenate dehydratase (EC 4.2.1.51), encoded by LMRG_01434
11. 2-oxo-3-phenylpropanoate + L-glutamate => L-phenylalanine + 2-oxoglutarate (EC 2.6.1.57; PHEAMINOTRANS-RXN)
   enzyme: FIG001532: Biosynthetic Aromatic amino acid aminotransferase beta (EC 2.6.1.57) @ Histidinol-phosphate aminotransferase (EC 2.6.1.9), encoded by LMRG_01072

Genes (12): LMRG_01367, LMRG_01074, LMRG_00172, LMRG_01596, LMRG_00171, LMRG_00943, LMRG_02522, LMRG_01070, LMRG_01075, LMRG_01073, LMRG_01434, LMRG_01072

Identifier: PWY-6628
Pathway class: L-phenylalanine Biosynthesis
Sub-pathways: phenylalanine biosynthesis I; chorismate biosynthesis I
Linked pathways: phosphoenolpyruvate -> glycolysis I; D-erythrose 4-phosphate -> pentose phosphate pathway (non-oxidative branch)
Evidence: computational
